Pathway: Lipoic acid metabolism - Paenibacillus kyungheensis
KEGG pathway pka00785
Organism: Paenibacillus kyungheensis (Prokaryotes > Bacteria > Bacilli > Paenibacillus)
Projected from a reference pathway through KEGG orthologs, so not all of it need apply to this organism.
Only part of this genome's gene assignments is listed here.
Class: Metabolism > Metabolism of cofactors and vitamins

[Pyruvate oxidation, pyruvate => acetyl-CoA (module M00307, complete in this genome)]
1. Pyruvate + Thiamin diphosphate => 2-(alpha-Hydroxyethyl)thiamine diphosphate. Pyruvate + Thiamin diphosphate <=> 2-(alpha-Hydroxyethyl)thiamine diphosphate + CO2 (R00014, EC 1.2.4.1). Catalysed by pyruvate dehydrogenase E1 component subunit alpha: pdhA (PQ456_12795); pyruvate dehydrogenase E1 component subunit beta: PQ456_12790.
2. 2-(alpha-Hydroxyethyl)thiamine diphosphate + Enzyme N6-(lipoyl)lysine <=> [Dihydrolipoyllysine-residue acetyltransferase] S-acetyldihydrolipoyllysine + Thiamin diphosphate (R03270, EC 1.2.4.1). Catalysed by pyruvate dehydrogenase E1 component subunit alpha: pdhA; pyruvate dehydrogenase E1 component subunit beta: PQ456_12790.
3. [Dihydrolipoyllysine-residue acetyltransferase] S-acetyldihydrolipoyllysine => Acetyl-CoA + Enzyme N6-(dihydrolipoyl)lysine. Acetyl-CoA + Enzyme N6-(dihydrolipoyl)lysine <=> CoA + [Dihydrolipoyllysine-residue acetyltransferase] S-acetyldihydrolipoyllysine (R02569, EC 2.3.1.12). Catalysed by pyruvate dehydrogenase E2 component (dihydrolipoyllysine-residue acetyltransferase): PQ456_12785.
* Alternative to steps 1-3: Pyruvate => Acetyl-CoA. Pyruvate + CoA + NAD+ <=> Acetyl-CoA + CO2 + NADH + H+ (R00209, EC 1.2.1.104). Catalysed by pyruvate dehydrogenase E1 component subunit alpha: pdhA; pyruvate dehydrogenase E1 component subunit beta: PQ456_12790; dihydrolipoyl dehydrogenase: lpdA (PQ456_12780), lpdA (PQ456_14395); pyruvate dehydrogenase E2 component (dihydrolipoyllysine-residue acetyltransferase): PQ456_12785.
4. Enzyme N6-(dihydrolipoyl)lysine <=> Enzyme N6-(lipoyl)lysine. Enzyme N6-(dihydrolipoyl)lysine + NAD+ <=> Enzyme N6-(lipoyl)lysine + NADH + H+ (R07618, EC 1.8.1.4). Catalysed by dihydrolipoyl dehydrogenase: lpdA.

[Lipoic acid biosynthesis, plants and bacteria, octanoyl-ACP => dihydrolipoyl-E2/H (module M00881, complete in this genome)]
1. Octanoyl-[acp] => [Lipoyl-carrier protein E2]-N6-octanoyl-L-lysine. Octanoyl-[acp] + Lipoyl-carrier protein E2 <=> [Lipoyl-carrier protein E2]-N6-octanoyl-L-lysine + Acyl-carrier protein (R12427, EC 2.3.1.181). Catalysed by lipoyl(octanoyl) transferase: lipB (PQ456_14375).
2. [Lipoyl-carrier protein E2]-N6-octanoyl-L-lysine => Enzyme N6-(dihydrolipoyl)lysine. [Lipoyl-carrier protein E2]-N6-octanoyl-L-lysine + [Fe-S] cluster scaffold protein carrying a [4Fe-4S]2+ cluster + 2 S-Adenosyl-L-methionine + 2 Reduced [2Fe-2S] ferredoxin + 8 H+ <=> Enzyme N6-(dihydrolipoyl)lysine + [Fe-S] cluster scaffold protein + 2 Hydrogen sulfide + 4 Fe2+ + 2 L-Methionine + 2 5'-Deoxyadenosine + 2 Oxidized [2Fe-2S] ferredoxin (R12423, EC 2.8.1.8). Catalysed by lipoyl synthase: lipA (PQ456_18185).
3. From the substrate of step 1: Octanoyl-[acp] => [Glycine cleavage system H]-N6-octanoyl-L-lysine. Octanoyl-[acp] + Glycine cleavage system H <=> [Glycine cleavage system H]-N6-octanoyl-L-lysine + Acyl-carrier protein (R12428, EC 2.3.1.181). Catalysed by lipoyl(octanoyl) transferase: lipB.
4. [Glycine cleavage system H]-N6-octanoyl-L-lysine => Dihydrolipoylprotein. [Glycine cleavage system H]-N6-octanoyl-L-lysine + [Fe-S] cluster scaffold protein carrying a [4Fe-4S]2+ cluster + 2 S-Adenosyl-L-methionine + 2 Reduced [2Fe-2S] ferredoxin + 8 H+ <=> Dihydrolipoylprotein + [Fe-S] cluster scaffold protein + 2 Hydrogen sulfide + 4 Fe2+ + 2 L-Methionine + 2 5'-Deoxyadenosine + 2 Oxidized [2Fe-2S] ferredoxin (R12424, EC 2.8.1.8). Catalysed by lipoyl synthase: lipA.

[Glycine cleavage system (module M00621, complete in this genome)]
1. Glycine + Lipoylprotein <=> [Protein]-S8-aminomethyldihydrolipoyllysine + CO2 (R03425, EC 1.4.4.2). Catalysed by glycine cleavage system P protein (glycine dehydrogenase) subunit 1: gcvPA (PQ456_16725); glycine cleavage system P protein (glycine dehydrogenase) subunit 2: gcvPB (PQ456_16730).
2. [Protein]-S8-aminomethyldihydrolipoyllysine + Tetrahydrofolate <=> Dihydrolipoylprotein + 5,10-Methylenetetrahydrofolate + Ammonia (R04125, EC 2.1.2.10). Catalysed by glycine cleavage system T protein (aminomethyltransferase): gcvT (PQ456_16720).
3. Dihydrolipoylprotein <=> Lipoylprotein. Dihydrolipoylprotein + NAD+ <=> Lipoylprotein + NADH + H+ (R03815, EC 1.8.1.4). Catalysed by dihydrolipoyl dehydrogenase: lpdA.
4. From the substrate of step 2: Glycine + Tetrahydrofolate => Ammonia + 5,10-Methylenetetrahydrofolate. Glycine + Tetrahydrofolate + NAD+ <=> 5,10-Methylenetetrahydrofolate + Ammonia + CO2 + NADH + H+ (R01221, EC 1.4.1.27). Catalysed by glycine cleavage system P protein (glycine dehydrogenase) subunit 1: gcvPA; glycine cleavage system P protein (glycine dehydrogenase) subunit 2: gcvPB; dihydrolipoyl dehydrogenase: lpdA; glycine cleavage system T protein (aminomethyltransferase): gcvT; glycine cleavage system H protein: gcvH (PQ456_16715).

[Further reactions]
* Dihydrolipoylprotein => Enzyme N6-(dihydrolipoyl)lysine. Dihydrolipoylprotein + Lipoyl-carrier protein E2 <=> Glycine cleavage system H + Enzyme N6-(dihydrolipoyl)lysine (R12432, EC 2.3.1.204). Catalysed by lipoyl-[GcvH]:protein N-lipoyltransferase: PQ456_02850.
* Links Enzyme N6-(dihydrolipoyl)lysine + 2-Methylpropanoyl-CoA and [Dihydrolipoyllysine-residue (2-methylpropanoyl)transferase] S-(2-methylpropanoyl)dihydrolipoyllysine. 2-Methylpropanoyl-CoA + Enzyme N6-(dihydrolipoyl)lysine <=> CoA + [Dihydrolipoyllysine-residue (2-methylpropanoyl)transferase] S-(2-methylpropanoyl)dihydrolipoyllysine (R02662, EC 2.3.1.168). Catalysed by 2-oxoisovalerate dehydrogenase E2 component (dihydrolipoyl transacylase): PQ456_14380.
* Links Enzyme N6-(dihydrolipoyl)lysine + (S)-2-Methylbutanoyl-CoA and [Dihydrolipoyllysine-residue (2-methylpropanoyl)transferase] S-(2-methylbutanoyl)dihydrolipoyllysine. (S)-2-Methylbutanoyl-CoA + Enzyme N6-(dihydrolipoyl)lysine <=> CoA + [Dihydrolipoyllysine-residue (2-methylpropanoyl)transferase] S-(2-methylbutanoyl)dihydrolipoyllysine (R03174, EC 2.3.1.168). Catalysed by 2-oxoisovalerate dehydrogenase E2 component (dihydrolipoyl transacylase): PQ456_14380.
* Links Enzyme N6-(dihydrolipoyl)lysine + 3-Methylbutanoyl-CoA and [Dihydrolipoyllysine-residue (2-methylpropanoyl)transferase] S-(3-methylbutanoyl)dihydrolipoyllysine. 3-Methylbutanoyl-CoA + Enzyme N6-(dihydrolipoyl)lysine <=> CoA + [Dihydrolipoyllysine-residue (2-methylpropanoyl)transferase] S-(3-methylbutanoyl)dihydrolipoyllysine (R04097, EC 2.3.1.168). Catalysed by 2-oxoisovalerate dehydrogenase E2 component (dihydrolipoyl transacylase): PQ456_14380.
* 2-Oxoglutarate + Thiamin diphosphate => 3-Carboxy-1-hydroxypropyl-ThPP. 2-Oxoglutarate + Thiamin diphosphate <=> 3-Carboxy-1-hydroxypropyl-ThPP + CO2 (R00621, EC 1.2.4.2). Catalysed by 2-oxoglutarate dehydrogenase E1 component: PQ456_09380.
* 3-Carboxy-1-hydroxypropyl-ThPP + Enzyme N6-(lipoyl)lysine <=> [Dihydrolipoyllysine-residue succinyltransferase] S-succinyldihydrolipoyllysine + Thiamin diphosphate (R03316, EC 1.2.4.2). Catalysed by 2-oxoglutarate dehydrogenase E1 component: PQ456_09380.
* Links Thiamin diphosphate + 3-Methyl-2-oxobutanoic acid and 2-Methyl-1-hydroxypropyl-ThPP. 3-Methyl-2-oxobutanoic acid + Thiamin diphosphate <=> 2-Methyl-1-hydroxypropyl-ThPP + CO2 (R07599, EC 1.2.4.4). Catalysed by 2-oxoisovalerate dehydrogenase E1 component subunit alpha: PQ456_14390; 2-oxoisovalerate dehydrogenase E1 component subunit beta: PQ456_14385.
* Links 2-Methyl-1-hydroxypropyl-ThPP + Enzyme N6-(lipoyl)lysine and Thiamin diphosphate + [Dihydrolipoyllysine-residue (2-methylpropanoyl)transferase] S-(2-methylpropanoyl)dihydrolipoyllysine. 2-Methyl-1-hydroxypropyl-ThPP + Enzyme N6-(lipoyl)lysine <=> [Dihydrolipoyllysine-residue (2-methylpropanoyl)transferase] S-(2-methylpropanoyl)dihydrolipoyllysine + Thiamin diphosphate (R07600, EC 1.2.4.4). Catalysed by 2-oxoisovalerate dehydrogenase E1 component subunit alpha: PQ456_14390; 2-oxoisovalerate dehydrogenase E1 component subunit beta: PQ456_14385.
* Links Thiamin diphosphate + 4-Methyl-2-oxopentanoate and 3-Methyl-1-hydroxybutyl-ThPP. 4-Methyl-2-oxopentanoate + Thiamin diphosphate <=> 3-Methyl-1-hydroxybutyl-ThPP + CO2 (R07601, EC 1.2.4.4). Catalysed by 2-oxoisovalerate dehydrogenase E1 component subunit alpha: PQ456_14390; 2-oxoisovalerate dehydrogenase E1 component subunit beta: PQ456_14385.
* Links 3-Methyl-1-hydroxybutyl-ThPP + Enzyme N6-(lipoyl)lysine and Thiamin diphosphate + [Dihydrolipoyllysine-residue (2-methylpropanoyl)transferase] S-(3-methylbutanoyl)dihydrolipoyllysine. 3-Methyl-1-hydroxybutyl-ThPP + Enzyme N6-(lipoyl)lysine <=> [Dihydrolipoyllysine-residue (2-methylpropanoyl)transferase] S-(3-methylbutanoyl)dihydrolipoyllysine + Thiamin diphosphate (R07602, EC 1.2.4.4). Catalysed by 2-oxoisovalerate dehydrogenase E1 component subunit alpha: PQ456_14390; 2-oxoisovalerate dehydrogenase E1 component subunit beta: PQ456_14385.
* Links Thiamin diphosphate + (S)-3-Methyl-2-oxopentanoic acid and 2-Methyl-1-hydroxybutyl-ThPP. (S)-3-Methyl-2-oxopentanoic acid + Thiamin diphosphate <=> 2-Methyl-1-hydroxybutyl-ThPP + CO2 (R07603, EC 1.2.4.4). Catalysed by 2-oxoisovalerate dehydrogenase E1 component subunit alpha: PQ456_14390; 2-oxoisovalerate dehydrogenase E1 component subunit beta: PQ456_14385.
* Links 2-Methyl-1-hydroxybutyl-ThPP + Enzyme N6-(lipoyl)lysine and Thiamin diphosphate + [Dihydrolipoyllysine-residue (2-methylpropanoyl)transferase] S-(2-methylbutanoyl)dihydrolipoyllysine. 2-Methyl-1-hydroxybutyl-ThPP + Enzyme N6-(lipoyl)lysine <=> [Dihydrolipoyllysine-residue (2-methylpropanoyl)transferase] S-(2-methylbutanoyl)dihydrolipoyllysine + Thiamin diphosphate (R07604, EC 1.2.4.4). Catalysed by 2-oxoisovalerate dehydrogenase E1 component subunit alpha: PQ456_14390; 2-oxoisovalerate dehydrogenase E1 component subunit beta: PQ456_14385.
* [Dihydrolipoyllysine-residue succinyltransferase] S-glutaryldihydrolipoyllysine => Enzyme N6-(dihydrolipoyl)lysine + Glutaryl-CoA. Glutaryl-CoA + Enzyme N6-(dihydrolipoyl)lysine <=> CoA + [Dihydrolipoyllysine-residue succinyltransferase] S-glutaryldihydrolipoyllysine (R02571, EC 2.3.1.61). Catalysed by 2-oxoglutarate dehydrogenase E2 component (dihydrolipoamide succinyltransferase): odhB (PQ456_09385).
* [Dihydrolipoyllysine-residue succinyltransferase] S-succinyldihydrolipoyllysine => Succinyl-CoA + Enzyme N6-(dihydrolipoyl)lysine. Succinyl-CoA + Enzyme N6-(dihydrolipoyl)lysine <=> CoA + [Dihydrolipoyllysine-residue succinyltransferase] S-succinyldihydrolipoyllysine (R02570, EC 2.3.1.61). Catalysed by 2-oxoglutarate dehydrogenase E2 component (dihydrolipoamide succinyltransferase): odhB.
* (R)-Lipoate => Lipoyl-AMP. ATP + (R)-Lipoate <=> Diphosphate + Lipoyl-AMP (R07770, EC 6.3.1.20). Catalysed by lipoate---protein ligase: PQ456_06145.
* Octanoic acid => [Lipoyl-carrier protein E2]-N6-octanoyl-L-lysine. ATP + Octanoic acid + Lipoyl-carrier protein E2 <=> [Lipoyl-carrier protein E2]-N6-octanoyl-L-lysine + AMP + Diphosphate (R12429, EC 6.3.1.20). Catalysed by lipoate---protein ligase: PQ456_06145.
* (R)-Lipoate => Lipoylprotein. ATP + (R)-Lipoate + Glycine cleavage system H <=> Lipoylprotein + AMP + Diphosphate (R12433, EC 6.3.1.20). Catalysed by lipoate---protein ligase: PQ456_06145.
* Dihydrolipoate => Dihydrolipoyl-AMP. ATP + Dihydrolipoate <=> Dihydrolipoyl-AMP + Diphosphate (R12434). Catalysed by lipoate---protein ligase: PQ456_06145.
* (R)-Lipoate => Enzyme N6-(lipoyl)lysine. ATP + (R)-Lipoate + Lipoyl-carrier protein E2 <=> Enzyme N6-(lipoyl)lysine + AMP + Diphosphate (R12449, EC 6.3.1.20). Catalysed by lipoate---protein ligase: PQ456_06145.

[Modules complete in this genome]
* Glycine cleavage system (M00621)
* Pyruvate oxidation, pyruvate => acetyl-CoA (M00307)
* Lipoic acid biosynthesis, plants and bacteria, octanoyl-ACP => dihydrolipoyl-E2/H (M00881)
